Organism: Rhodovulum adriaticum. Proteins placed by automatic annotation (unreviewed entries).

Sub-pathway: chorismate from D-erythrose 4-phosphate and phosphoenolpyruvate
Step 2 of 7: 3-dehydroquinate synthase (EC 4.2.3.4). Genes: aroB (EV656_1045, A0A4R2NN16)
  7-phospho-2-dehydro-3-deoxy-D-arabino-heptonate = 3-dehydroquinate + phosphate [RHEA:21968]
Step 3 of 7: 3-dehydroquinate dehydratase (EC 4.2.1.10). Genes: aroQ (EV656_105104, A0A4R2NNE5)
  3-dehydroquinate = 3-dehydroshikimate + H2O [RHEA:21096]
Step 4 of 7: shikimate dehydrogenase (NADP(+)) (EC 1.1.1.25). Genes: aroE (EV656_101457, A0A4R2NZ03)
  shikimate + NADP(+) = 3-dehydroshikimate + NADPH + H(+) [RHEA:17737]
Step 5 of 7: shikimate kinase (EC 2.7.1.71). Genes: aroK (EV656_1046, A0A4R2NNZ0)
  shikimate + ATP = 3-phosphoshikimate + ADP + H(+) [RHEA:13121]
Step 6 of 7: 3-phosphoshikimate 1-carboxyvinyltransferase (EC 2.5.1.19). Genes: aroA (EV656_11525, A0A4R2NIA7)
  3-phosphoshikimate + phosphoenolpyruvate = 5-O-(1-carboxyvinyl)-3-phosphoshikimate + phosphate [RHEA:21256]
Step 7 of 7: chorismate synthase (EC 4.2.3.5). Genes: aroC (EV656_101663, A0A4R2P1K8)
  5-O-(1-carboxyvinyl)-3-phosphoshikimate = chorismate + phosphate [RHEA:21020]

Pathway: chorismate biosynthesis (metabolic intermediate biosynthesis) in Rhodovulum adriaticum.
